Pathway: Xylene degradation - Sinorhizobium sojae
KEGG pathway esj00622
Organism: Sinorhizobium sojae (Prokaryotes > Bacteria > Alphaproteobacteria > Sinorhizobium)
The steps and any description are KEGG's general ones. This genome's genes are matched to them by orthology.
Class: Metabolism > Xenobiotics biodegradation and metabolism

## Benzoate degradation, benzoate => catechol / methylbenzoate => methylcatechol (module M00551, complete in this genome)
(1) Benzoate => (1R,6S)-1,6-Dihydroxycyclohexa-2,4-diene-1-carboxylate. Benzoate + NADH + H+ + Oxygen <=> (1R,6S)-1,6-Dihydroxycyclohexa-2,4-diene-1-carboxylate + NAD+ (R05621, EC 1.14.12.10). Catalysed by benzoate/toluate 1,2-dioxygenase subunit alpha: SJ05684_b58690; benzoate/toluate 1,2-dioxygenase subunit beta: SJ05684_b58680; benzoate/toluate 1,2-dioxygenase reductase component: SJ05684_b58670.
(2) (1R,6S)-1,6-Dihydroxycyclohexa-2,4-diene-1-carboxylate => Catechol. (1R,6S)-1,6-Dihydroxycyclohexa-2,4-diene-1-carboxylate + NAD+ <=> Catechol + NADH + CO2 + H+ (R00813, EC 1.3.1.25). Catalysed by dihydroxycyclohexadiene carboxylate dehydrogenase: SJ05684_b58660.
(3) New starting compound: Toluate => cis-1,2-Dihydroxy-4-methylcyclohexa-3,5-diene-1-carboxylate. Toluate + Oxygen + NADH + H+ <=> cis-1,2-Dihydroxy-4-methylcyclohexa-3,5-diene-1-carboxylate + NAD+ (R05290, EC 1.14.12.-). Catalysed by benzoate/toluate 1,2-dioxygenase subunit alpha: SJ05684_b58690; benzoate/toluate 1,2-dioxygenase subunit beta: SJ05684_b58680; benzoate/toluate 1,2-dioxygenase reductase component: SJ05684_b58670.
(4) cis-1,2-Dihydroxy-4-methylcyclohexa-3,5-diene-1-carboxylate => 4-Methylcatechol. cis-1,2-Dihydroxy-4-methylcyclohexa-3,5-diene-1-carboxylate + NAD+ <=> 4-Methylcatechol + CO2 + NADH + H+ (R05292, EC 1.3.1.67). Catalysed by dihydroxycyclohexadiene carboxylate dehydrogenase: SJ05684_b58660.
(5) New starting compound: o-Toluate => 1,2-Dihydroxy-6-methylcyclohexa-3,5-dienecarboxylate. o-Toluate + Oxygen + NADH + H+ <=> 1,2-Dihydroxy-6-methylcyclohexa-3,5-dienecarboxylate + NAD+ (R05428, EC 1.14.12.-). Catalysed by benzoate/toluate 1,2-dioxygenase subunit alpha: SJ05684_b58690; benzoate/toluate 1,2-dioxygenase subunit beta: SJ05684_b58680; benzoate/toluate 1,2-dioxygenase reductase component: SJ05684_b58670.
(6) 1,2-Dihydroxy-6-methylcyclohexa-3,5-dienecarboxylate => 2,3-Dihydroxytoluene. 1,2-Dihydroxy-6-methylcyclohexa-3,5-dienecarboxylate + NAD+ <=> 2,3-Dihydroxytoluene + NADH + CO2 + H+ (R05314, EC 1.3.1.68). Catalysed by dihydroxycyclohexadiene carboxylate dehydrogenase: SJ05684_b58660.
(7) New starting compound: m-Methylbenzoate => 1,6-Dihydroxy-5-methylcyclohexa-2,4-dienecarboxylate. m-Methylbenzoate + NADH + Oxygen + H+ <=> 1,6-Dihydroxy-5-methylcyclohexa-2,4-dienecarboxylate + NAD+ (R05665, EC 1.14.12.-). Catalysed by benzoate/toluate 1,2-dioxygenase subunit alpha: SJ05684_b58690; benzoate/toluate 1,2-dioxygenase subunit beta: SJ05684_b58680; benzoate/toluate 1,2-dioxygenase reductase component: SJ05684_b58670.
(8) 1,6-Dihydroxy-5-methylcyclohexa-2,4-dienecarboxylate => 2,3-Dihydroxytoluene. 1,6-Dihydroxy-5-methylcyclohexa-2,4-dienecarboxylate + NAD+ <=> 2,3-Dihydroxytoluene + CO2 + NADH + H+ (R05309, EC 1.3.1.-). Catalysed by dihydroxycyclohexadiene carboxylate dehydrogenase: SJ05684_b58660.

## Further reactions
  4-Methylcatechol => 2-Hydroxy-5-methyl-cis,cis-muconic semialdehyde. 4-Methylcatechol + Oxygen <=> 2-Hydroxy-5-methyl-cis,cis-muconic semialdehyde (R05295, EC 1.13.11.2). Catalysed by catechol 2,3-dioxygenase: SJ05684_c06120.
  Toluate => cis-1,2-Dihydroxy-4-methylcyclohexa-3,5-diene-1-carboxylate. Toluate + Oxygen + NADPH + H+ <=> cis-1,2-Dihydroxy-4-methylcyclohexa-3,5-diene-1-carboxylate + NADP+ (R05291, EC 1.14.12.-). Catalysed by benzoate/toluate 1,2-dioxygenase subunit alpha: SJ05684_b58690; benzoate/toluate 1,2-dioxygenase subunit beta: SJ05684_b58680; benzoate/toluate 1,2-dioxygenase reductase component: SJ05684_b58670.
  cis-1,2-Dihydroxy-4-methylcyclohexa-3,5-diene-1-carboxylate => 4-Methylcatechol. cis-1,2-Dihydroxy-4-methylcyclohexa-3,5-diene-1-carboxylate + NADP+ <=> 4-Methylcatechol + CO2 + NADPH + H+ (R05293, EC 1.3.1.67). Catalysed by dihydroxycyclohexadiene carboxylate dehydrogenase: SJ05684_b58660.
  2,3-Dihydroxytoluene => 2-Hydroxy-6-keto-2,4-heptadienoate. 2,3-Dihydroxytoluene + Oxygen <=> 2-Hydroxy-6-keto-2,4-heptadienoate (R04089, EC 1.13.11.2). Catalysed by catechol 2,3-dioxygenase: SJ05684_c06120.

## Modules complete in this genome
  Benzoate degradation, benzoate => catechol / methylbenzoate => methylcatechol (M00551)
